NADH repair

Organism: Triticum urartu
Source: WheataCyc enzyme list, placed on PMN pathways by enzyme name (computationally predicted pathway/genome database)

Reactions in order:
1. NADH + H2O => (R)-NADHX (RXN-12754; spontaneous)
2. (R)-NADHX => (S)-NADHX (EC 5.1.99.6; RXN-12752)
   no enzyme is linked to this step in the database
3. NADH + H2O => (S)-NADHX (RXN-12753; spontaneous)
4. ATP + (S)-NADHX => H+ + phosphate + NADH + ADP (EC 4.2.1.93; 4.2.1.93-RXN)
   enzyme: ATP-dependent NADH-hydrate dehydratase, encoded by TuG1812G0400000801.01
   follows step 2

Genes (1): TuG1812G0400000801.01

Identifier: PWY-6938
Pathway class: Generation of Precursor Metabolites and Energy
Evidence in the reference record: computational

Summary (from the reference record of this pathway):
Studies in the 1950's have shown that glyceraldehyde 3-phosphate dehydrogenase slowly catalyzes the formation of a hydrated form of NADH, called NADHX, from NADH [PMID 13174589]. The equilibrium of this hydration reaction is in favor (100/1) of the hydrated form [PMID 3061454], making the reaction virtually irreversible. In addition, NADHX can be formed spontaneously from NADH under slightly acidic conditions.

NADHX and NADPHX are inhibitors of several dehydrogenases [PMID 9851831] and it is thus important to eliminate them. This is achieved by the enzyme ATP-dependent NAD(P)H-hydrate dehydratase which has been originally described from yeast [Meinhart56]. Upon identification of the yeast enzyme it was found that homologs are found in the overwhelming majority of eukaryotes and prokaryotes. The human and yeast enzymes also accept (S)-NADPHX, with higher maximal activity [PMID 21994945].

Since both (R)-NADHX and (S)-NADHX are formed, but ATP-dependent NAD(P)H-hydrate dehydratase can only accept the S-form, the R form needs to be epimerized to the S-form before it can converted back to NADH. This is achieved by the enzyme NADHX epimerase [PMID 21994945].

While the two enzymes are encoded by two different genes in yeast and humans, in Escherichia coli a single bifunctional protein (encoded by the YjeF gene) is responsible for catalyzing both reactions. However, that protein differs from the eukaryotic proteins by using ADP rather than ATP to drive the dehydration reaction [PMID 21994945].
